AGORA2 Lachnospiraceae nov ERR1022386: Fatty acid oxidation
Organism: Lachnospiraceae nov ERR1022386
9 reactions and 6 genes.
Reactions are grouped by the subsystem they have in other AGORA2 strains.

- Acetyl-CoA + Butanoyl-CoA <-> 3-Oxohexanoyl-CoA + CoA in the cytoplasm. acetyl-CoA C-acyltransferase (butanoyl-CoA) (r) (EC 2.3.1.16), encoded by ERR1022386.contigs.RAST.CDS.805 or ERR1022386.contigs.RAST.CDS.1985 or ERR1022386.contigs.RAST.CDS.1985 or ERR1022386.contigs.RAST.CDS.805.
- Acetyl-CoA + Hexanoyl-CoA (n-C6:0CoA) <-> 3-Oxooctanoyl-CoA + CoA in the cytoplasm. acetyl-CoA C-acyltransferase (hexanoyl-CoA) (r) (EC 2.3.1.16), encoded by ERR1022386.contigs.RAST.CDS.805 or ERR1022386.contigs.RAST.CDS.1985.
- Acetyl-CoA + Octanoyl-CoA (n-C8:0CoA) <-> 3-Oxodecanoyl-CoA + CoA in the cytoplasm. acetyl-CoA C-acyltransferase (octanoyl-CoA) (r) (EC 2.3.1.16), encoded by ERR1022386.contigs.RAST.CDS.1985 or ERR1022386.contigs.RAST.CDS.805.
- Acetyl-CoA + Decanoyl-CoA (n-C10:0CoA) <-> 3-Oxododecanoyl-CoA + CoA in the cytoplasm. acetyl-CoA C-acyltransferase (decanoyl-CoA) (r) (EC 2.3.1.16), encoded by ERR1022386.contigs.RAST.CDS.805 or ERR1022386.contigs.RAST.CDS.1985.
- Acetyl-CoA + Dodecanoyl-CoA (n-C12:0CoA) <-> 3-Oxotetradecanoyl-CoA + CoA in the cytoplasm. acetyl-CoA C-acyltransferase (dodecanoyl-CoA) (r) (EC 2.3.1.16), encoded by ERR1022386.contigs.RAST.CDS.805 or ERR1022386.contigs.RAST.CDS.1985.
- Acetyl-CoA + Tetradecanoyl-CoA (n-C14:0CoA) <-> 3-oxopalmitoyl-CoA(4-) + CoA in the cytoplasm. acetyl-CoA C-acyltransferase (tetradecanoyl-CoA) (r) (EC 2.3.1.16), encoded by ERR1022386.contigs.RAST.CDS.805 or ERR1022386.contigs.RAST.CDS.1985.
- Acetyl-CoA + ATP + Bicarbonate -> ADP + H+ + Malonyl-CoA + phosphate in the cytoplasm. Acetyl Coenzyme A Carboxylase (EC 6.4.1.2), encoded by ERR1022386.contigs.RAST.CDS.1389.
- acyl carrier protein + Malonyl-CoA <-> CoA + Malonyl-[acyl-carrier protein] in the cytoplasm. Malonyl Coenzyme A-Acp Transacylase (EC 2.3.1.85), encoded by ERR1022386.contigs.RAST.CDS.2718.
- acyl carrier protein + Acetyl-CoA <-> Acetyl-ACP + CoA in the cytoplasm. Acetyl Coenzyme A Acp Transacylase (EC 2.3.1.38), encoded by ERR1022386.contigs.RAST.CDS.2721 and ERR1022386.contigs.RAST.CDS.2716.

Genes: ERR1022386.contigs.RAST.CDS.805, ERR1022386.contigs.RAST.CDS.1985, ERR1022386.contigs.RAST.CDS.1389, ERR1022386.contigs.RAST.CDS.2721, ERR1022386.contigs.RAST.CDS.2716, ERR1022386.contigs.RAST.CDS.2718